One subsystem of AGORA2 Dialister invisus DSM 15470, a genome-scale metabolic model of Dialister invisus DSM 15470, version 2.01: 13 reactions and 6 genes.

1. 1-deoxy-D-xylulose 5-phosphate synthase, EC 4.1.3.37
   Glyceraldehyde 3-phosphate + proton + Pyruvate -> Carbon dioxide + 1-deoxy-D-xylulose 5-phosphate  (cytosol)

2. 1-deoxy-D-xylulose reductoisomerase, reversible, EC 1.1.1.267
   1-deoxy-D-xylulose 5-phosphate + proton + Nicotinamide adenine dinucleotide phosphate - reduced <-> 2-C-methyl-D-erythritol 4-phosphate + Nicotinamide adenine dinucleotide phosphate  (cytosol)
   Genes: g.2571.peg.1213

3. 2-C-methyl-D-erythritol 4-phosphate cytidylyltransferase, EC 2.7.7.60
   2-C-methyl-D-erythritol 4-phosphate + CTP + proton -> 4-(cytidine 5-diphospho)-2-C-methyl-D-erythritol + Diphosphate  (cytosol)

4. 4-(cytidine 5-diphospho)-2-C-methyl-D-erythritol kinase, EC 2.7.1.148
   4-(cytidine 5-diphospho)-2-C-methyl-D-erythritol + ATP -> 2-phospho-4-(cytidine 5-diphospho)-2-C-methyl-D-erythritol + ADP + proton  (cytosol)
   Genes: g.2571.peg.273

5. 2-C-methyl-D-erythritol 2,4-cyclodiphosphate synthase, EC 4.6.1.12
   2-phospho-4-(cytidine 5-diphospho)-2-C-methyl-D-erythritol -> 2-C-methyl-D-erythritol 2,4-cyclodiphosphate + CMP  (cytosol)
   Genes: g.2571.peg.60

6. 2C-methyl-D-erythritol 2,4 cyclodiphosphate dehydratase, EC 1.17.7.1
   2-C-methyl-D-erythritol 2,4-cyclodiphosphate + Nicotinamide adenine dinucleotide - reduced -> 1-hydroxy-2-methyl-2-(E)-butenyl 4-diphosphate + Water + Nicotinamide adenine dinucleotide  (cytosol)
   Genes: g.2571.peg.1438

7. 1-hydroxy-2-methyl-2-(E)-butenyl 4-diphosphate reductase (dmpp), EC 1.17.1.2
   1-hydroxy-2-methyl-2-(E)-butenyl 4-diphosphate + proton + Nicotinamide adenine dinucleotide - reduced -> Dimethylallyl diphosphate + Water + Nicotinamide adenine dinucleotide  (cytosol)
   Genes: g.2571.peg.1078

8. 4-hydroxy-3-methylbut-2-enyl diphosphate reductase (NADP), reversible, EC 1.17.1.2
   1-hydroxy-2-methyl-2-(E)-butenyl 4-diphosphate + proton + Nicotinamide adenine dinucleotide phosphate - reduced <-> Dimethylallyl diphosphate + Water + Nicotinamide adenine dinucleotide phosphate  (cytosol)
   Genes: g.2571.peg.1078

9. 1-hydroxy-2-methyl-2-(E)-butenyl 4-diphosphate reductase (ipdp), EC 1.17.1.2
   1-hydroxy-2-methyl-2-(E)-butenyl 4-diphosphate + proton + Nicotinamide adenine dinucleotide - reduced -> Water + Isopentenyl diphosphate + Nicotinamide adenine dinucleotide  (cytosol)
   Genes: g.2571.peg.1078

10. geranylgeranyltranstransferase, EC 2.5.1.81
   2-trans,6-trans,10-trans-geranylgeranyl diphosphate(3-) + Isopentenyl diphosphate -> all-trans-Pentaprenyl diphosphate + Diphosphate  (cytosol)
   Genes: g.2571.peg.1271

11. trans-pentaprenyltranstransferase, EC 2.5.1.90
   Isopentenyl diphosphate + all-trans-Pentaprenyl diphosphate -> all-trans-Hexaprenyl diphosphate + Diphosphate  (cytosol)
   Genes: g.2571.peg.1271

12. trans-hexaprenyltranstransferase, EC 2.5.1.30
   all-trans-Hexaprenyl diphosphate + Isopentenyl diphosphate -> all-trans-Heptaprenyl diphosphate + Diphosphate  (cytosol)
   Genes: unknown gene and g.2571.peg.1271

13. isopentenyl-diphosphateNAD(P)+ oxidoreductase, EC 1.17.1.2
   1-hydroxy-2-methyl-2-(E)-butenyl 4-diphosphate + proton + Nicotinamide adenine dinucleotide phosphate - reduced -> Water + Isopentenyl diphosphate + Nicotinamide adenine dinucleotide phosphate  (cytosol)
   Genes: g.2571.peg.1078

Genes: g.2571.peg.273, g.2571.peg.1078, g.2571.peg.1213, g.2571.peg.1271, g.2571.peg.1438, g.2571.peg.60

Subsystem: Terpenoid backbone biosynthesis